Organism: Marinobacterium lacunae. Proteins placed by automatic annotation (unreviewed entries).

Sub-pathway: L-leucine from 3-methyl-2-oxobutanoate
Step 1 of 4: 2-isopropylmalate synthase (EC 2.3.3.13). Genes: leuA (ADIMK_4172, A0A081FT60), leuA (ADIMK_1654, A0A081G0V3)
  3-methyl-2-oxobutanoate + acetyl-CoA + H2O = (2S)-2-isopropylmalate + CoA + H(+) [RHEA:21524]
Step 2 of 4: 3-isopropylmalate dehydratase (EC 4.2.1.33). Genes: leuD (ADIMK_3797, A0A081FUD1), leuC (ADIMK_3798, A0A081FUD2), leuC (ADIMK_1949, A0A081FZ67), leuD (ADIMK_1950, A0A081FZ68)
  (2R,3S)-3-isopropylmalate = (2S)-2-isopropylmalate [RHEA:32287]
Step 3 of 4: 3-isopropylmalate dehydrogenase (EC 1.1.1.85). Genes: leuB (ADIMK_1951, A0A081FZ69)
  (2R,3S)-3-isopropylmalate + NAD(+) = 4-methyl-2-oxopentanoate + CO2 + NADH [RHEA:32271]
Step 4 of 4: branched-chain-amino-acid transaminase (EC 2.6.1.42). Genes: ADIMK_0920 (A0A081G363)
  L-leucine + 2-oxoglutarate = 4-methyl-2-oxopentanoate + L-glutamate [RHEA:18321]
  L-valine + 2-oxoglutarate = 3-methyl-2-oxobutanoate + L-glutamate [RHEA:24813]
  L-isoleucine + 2-oxoglutarate = (S)-3-methyl-2-oxopentanoate + L-glutamate [RHEA:24801]

Pathway: L-leucine biosynthesis (amino-acid biosynthesis) in Marinobacterium lacunae.
